One subsystem of Path2Models BMID000000142224, a genome-scale metabolic model of Kazachstania africana (strain ATCC 22294 / BCRC 22015 / CBS 2517 / CECT 1963 / NBRC 1671 / NRRL Y-8276): 61 reactions and 76 genes.
The model assigns no subsystems; reactions are grouped by the KEGG pathway of their KEGG reaction, so a group may be only a fragment of its pathway. Arrows are two-way because the pipeline did not curate directions.

1. ATP:pyruvate 2-O-phosphotransferase, EC 2.7.1.40
   pyruvate + ATP ⇌ H(+) + ADP + phosphoenolpyruvate  (intracellular)
   Genes: CDC19 [KAFR_0K00510] or YNK1 [KAFR_0F02030]

2. GTP:pyruvate 2-O-phosphotransferase, EC 2.7.1.40
   H(+) + pyruvate + GTP ⇌ H(+) + GDP(2-) + phosphoenolpyruvate  (intracellular)
   Genes: CDC19 [KAFR_0K00510] or YNK1 [KAFR_0F02030]

3. 2'-Deoxyguanosine 5'-diphosphate:oxidized-thioredoxin 2'-oxidoreductase, EC 1.17.4.1
   thioredoxin + GDP(2-) ⇌ thioredoxin disulfide + H2O + dGDP  (intracellular)
   Genes: KAFR0B01360 [KAFR_0B01360] or RNR4 [KAFR_0D01760] or RNR2 [KAFR_0J00620]

4. ATP:dGMP phosphotransferase, EC 2.7.4.12, 2.7.4.8
   dGDP + ADP ⇌ ATP + dGMP(2-)  (intracellular)
   Genes: GUK1 [KAFR_0I01150]

5. ATP:dGDP phosphotransferase, EC 2.7.4.6
   H(+) + ATP + dGDP ⇌ dGTP(3-) + ADP  (intracellular)
   Genes: YNK1 [KAFR_0F02030] or CDC19 [KAFR_0K00510]

6. Deoxyguanosine 5'-triphosphate:DNA deoxynucleotidyltransferase (DNA-directed), EC 2.7.7.7
   diphosphate(3-) + DNA ⇌ dGTP(3-) + DNA  (intracellular)
   Genes: DPB2 [KAFR_0B00390] or DPB4 [KAFR_0B05420] or POL1 [KAFR_0D01990] or POL2 [KAFR_0D03890] or POL32 [KAFR_0F01290] or POL12 [KAFR_0H01120] or PRI2 [KAFR_0I01750] or POL31 [KAFR_0J00610] or PRI1 [KAFR_0K01020] or POL3 [KAFR_0K02460] or MIP1 [KAFR_0E02360] or REV3 [KAFR_0H02330]

7. dGTP:pyruvate 2-O-phosphotransferase, EC 2.7.1.40
   pyruvate + dGTP(3-) ⇌ H(+) + dGDP + phosphoenolpyruvate  (intracellular)
   Genes: CDC19 [KAFR_0K00510] or YNK1 [KAFR_0F02030]

8. dATP:pyruvate 2-O-phosphotransferase, EC 2.7.1.40
   pyruvate + dATP ⇌ H(+) + dADP + phosphoenolpyruvate  (intracellular)
   Genes: CDC19 [KAFR_0K00510] or YNK1 [KAFR_0F02030]

9. ATP:dADP phosphotransferase, EC 2.7.4.6
   ATP + dADP ⇌ dATP + ADP  (intracellular)
   Genes: YNK1 [KAFR_0F02030] or CDC19 [KAFR_0K00510]

10. Deoxyadenosine 5'-triphosphate:DNA deoxynucleotidyltransferase (DNA-directed), EC 2.7.7.7
   diphosphate(3-) + DNA ⇌ dATP + DNA  (intracellular)
   Genes: DPB2 [KAFR_0B00390] or DPB4 [KAFR_0B05420] or POL1 [KAFR_0D01990] or POL2 [KAFR_0D03890] or POL32 [KAFR_0F01290] or POL12 [KAFR_0H01120] or PRI2 [KAFR_0I01750] or POL31 [KAFR_0J00610] or PRI1 [KAFR_0K01020] or POL3 [KAFR_0K02460] or MIP1 [KAFR_0E02360] or REV3 [KAFR_0H02330]

11. 2'-Deoxyadenosine 5'-diphosphate:oxidized-thioredoxin 2'-oxidoreductase, EC 1.17.4.1
   thioredoxin + ADP ⇌ thioredoxin disulfide + H2O + dADP  (intracellular)
   Genes: KAFR0B01360 [KAFR_0B01360] or RNR4 [KAFR_0D01760] or RNR2 [KAFR_0J00620]

12. ATP:dAMP phosphotransferase, EC 2.7.4.11, 2.7.4.3
   dADP + ADP ⇌ ATP + dAMP  (intracellular)
   Genes: ADK2 [KAFR_0B02560] or ADK1 [KAFR_0E02630]

13. IMP:L-aspartate ligase (GDP-forming), EC 6.3.4.4
   H(+) + IMP(2-) + L-aspartate(1-) + GTP ⇌ 2 H(+) + GDP(2-) + N(6)-(1,2-dicarboxylatoethyl)-AMP(4-) + phosphate  (intracellular)
   Genes: ADE12 [KAFR_0F00160]

14. N6-(1,2-dicarboxyethyl)AMP AMP-lyase (fumarate-forming), EC 4.3.2.2
   AMP + fumarate(2-) ⇌ N(6)-(1,2-dicarboxylatoethyl)-AMP(4-)  (intracellular)
   Genes: ADE13 [KAFR_0A06230]

15. ATP:GMP phosphotransferase, EC 2.7.4.8
   H(+) + GMP(3-) + ATP ⇌ GDP(2-) + ADP  (intracellular)
   Genes: GUK1 [KAFR_0I01150]

16. ATP:GDP phosphotransferase, EC 2.7.4.6, 2.7.4.8
   H(+) + GTP + ADP ⇌ ATP + GDP(2-)  (intracellular)
   Genes: YNK1 [KAFR_0F02030] or CDC19 [KAFR_0K00510]

17. ATP:D-ribose-5-phosphate diphosphotransferase, EC 2.7.6.1
   H(+) + AMP + 5-phosphoribosyl diphosphate ⇌ ATP + D-ribose 5-phosphate  (intracellular)
   Genes: PRS3 [KAFR_0A02000] or PRS5 [KAFR_0C01010] or PRS1 [KAFR_0G03350] or KAFR0K01820 [KAFR_0K01820]

18. D-Ribose 1,5-phosphomutase, EC 5.4.2.2, 5.4.2.7
   alpha-D-ribose 1-phosphate(2-) ⇌ D-ribose 5-phosphate  (intracellular)
   Genes: PRM15 [KAFR_0B03920] or PGM1 [KAFR_0D03010]

19. ADP-ribose ribophosphohydrolase, EC 3.6.1.-, 3.6.1.13, 3.6.1.21, 3.6.1.53
   H2O + ADP-D-ribose ⇌ 2 H(+) + AMP + D-ribose 5-phosphate  (intracellular)
   Genes: YSA1 [KAFR_0D02660]

20. 5-phosphoribosylamine:diphosphate phospho-alpha-D-ribosyltransferase (glutamate-amidating), EC 2.4.2.14
   H2O + L-glutamine zwitterion + 5-phosphoribosyl diphosphate ⇌ diphosphate(3-) + 5-phosphonato-D-ribosylaminium(1-) + L-glutamate  (intracellular)
   Genes: ADE4 [KAFR_0I02560]

21. Xanthosine-5'-phosphate:L-glutamine amido-ligase (AMP-forming), EC 6.3.4.1, 6.3.5.2
   H2O + 5'-xanthylate(2-) + ATP + L-glutamine zwitterion ⇌ 2 H(+) + diphosphate(3-) + GMP(3-) + AMP + L-glutamate  (intracellular)
   Genes: GUA1 [KAFR_0A04170]

22. 5'-Phosphoribosylformylglycinamide:L-glutamine amido-ligase (ADP-forming), EC 6.3.5.3
   H2O + ATP + L-glutamine zwitterion + N(2)-formyl-N(1)-(5-phospho-D-ribosyl)glycinamide(2-) ⇌ H(+) + 2-(Formamido)-N1-(5-prime-phosphoribosyl)acetamidine + ADP + L-glutamate + phosphate  (intracellular)
   Genes: ADE6 [KAFR_0F04040]

23. 2-(Formamido)-N1-(5-phosphoribosyl)acetamidine cyclo-ligase (ADP-forming), EC 6.3.3.1
   H(+) + ATP + 2-(Formamido)-N1-(5-prime-phosphoribosyl)acetamidine ⇌ H(+) + 5-amino-1-(5-phosphonato-D-ribosyl)imidazol-3-ium + ADP + phosphate  (intracellular)
   Genes: ADE57 [KAFR_0J02820]

24. 1-(5-phospho-D-ribosyl)-5-amino-4-imidazolecarboxylate carboxy-lyase, EC 4.1.1.21
   2 H(+) + 5-amino-1-(5-phosphonato-D-ribosyl)imidazole-4-carboxylate ⇌ CO(2) + 5-amino-1-(5-phosphonato-D-ribosyl)imidazol-3-ium  (intracellular)
   Genes: ADE2 [KAFR_0D05120]

25. Xanthosine-5'-phosphate:ammonia ligase (AMP-forming), EC 6.3.4.1, 6.3.5.2
   2 H(+) + diphosphate(3-) + GMP(3-) + AMP ⇌ NH4(+) + 5'-xanthylate(2-) + ATP  (intracellular)
   Genes: GUA1 [KAFR_0A04170]

26. AMP aminohydrolase, EC 3.5.4.17, 3.5.4.6
   H(+) + AMP + H2O ⇌ IMP(2-) + NH4(+)  (intracellular)
   Genes: AMD1 [KAFR_0C05670]

27. IMP:NAD+ oxidoreductase, EC 1.1.1.205
   H(+) + NADH(2-) + 5'-xanthylate(2-) ⇌ IMP(2-) + H2O + NAD(+)  (intracellular)
   Genes: IMD4 [KAFR_0I00490]

28. IMP 1,2-hydrolase (decyclizing), EC 2.1.2.3, 3.5.4.10
   IMP(2-) + H2O ⇌ 5-formamido-1-(5-phospho-D-ribosyl)imidazole-4-carboxamide(2-)  (intracellular)
   Genes: ADE16 [KAFR_0D02830]

29. 10-Formyltetrahydrofolate:5'-phosphoribosyl-5-amino-4-imidazolecarboxamide formyltransferase, EC 2.1.2.3
   10-formyltetrahydrofolate(2-) + 5-amino-1-(5-phospho-D-ribosyl)imidazole-4-carboxamide(2-) ⇌ 5-formamido-1-(5-phospho-D-ribosyl)imidazole-4-carboxamide(2-) + (6S)-5,6,7,8-tetrahydrofolate  (intracellular)
   Genes: ADE16 [KAFR_0D02830] or ADE3 [KAFR_0B04020] or ADE8 [KAFR_0E03420]

30. 5-formaminoimidazole-4-carboxamide-1-beta-D-ribofuranosyl 5'-monophosphate synthetase, EC 6.3.4.-
   ATP + 5-amino-1-(5-phospho-D-ribosyl)imidazole-4-carboxamide(2-) + formate ⇌ 5-formamido-1-(5-phospho-D-ribosyl)imidazole-4-carboxamide(2-) + ADP + phosphate  (intracellular)
   Genes: ADE16 [KAFR_0D02830]

31. 10-Formyltetrahydrofolate:5'-phosphoribosylglycinamide formyltransferase, EC 2.1.2.2
   H(+) + N(2)-formyl-N(1)-(5-phospho-D-ribosyl)glycinamide(2-) + (6S)-5,6,7,8-tetrahydrofolate ⇌ 10-formyltetrahydrofolate(2-) + N(1)-(5-phospho-D-ribosyl)glycinamide(1-)  (intracellular)
   Genes: ADE8 [KAFR_0E03420] or ADE3 [KAFR_0B04020] or ADE16 [KAFR_0D02830]

32. 5-Phospho-D-ribosylamine:glycine ligase (ADP-forming), EC 6.3.4.13
   H(+) + N(1)-(5-phospho-D-ribosyl)glycinamide(1-) + ADP + phosphate ⇌ glycine + ATP + 5-phosphonato-D-ribosylaminium(1-)  (intracellular)
   Genes: ADE57 [KAFR_0J02820]

33. Deoxyadenosine aminohydrolase, EC 3.5.4.17, 3.5.4.4
   H(+) + H2O + 2'-deoxyadenosine ⇌ NH4(+) + 2'-deoxyinosine  (intracellular)
   Genes: AAH1 [KAFR_0A07330]

34. Deoxyinosine:orthophosphate ribosyltransferase, EC 2.4.2.1, 2.4.2.4
   hypoxanthine + 2-deoxy-alpha-D-ribose 1-phosphate(2-) ⇌ phosphate + 2'-deoxyinosine  (intracellular)
   Genes: PNP1 [KAFR_0L01430]

35. Adenosine aminohydrolase, EC 3.5.4.4
   H(+) + H2O + adenosine ⇌ NH4(+) + inosine  (intracellular)
   Genes: AAH1 [KAFR_0A07330]

36. inosine:phosphate alpha-D-ribosyltransferase, EC 2.4.2.1, 2.4.2.15, 2.4.2.44
   hypoxanthine + alpha-D-ribose 1-phosphate(2-) ⇌ inosine + phosphate  (intracellular)
   Genes: PNP1 [KAFR_0L01430]

37. GMP:diphosphate 5-phospho-alpha-D-ribosyltransferase, EC 2.4.2.22, 2.4.2.7, 2.4.2.8
   guanine + 5-phosphoribosyl diphosphate ⇌ diphosphate(3-) + GMP(3-)  (intracellular)
   Genes: APT1 [KAFR_0C05550]

38. ATP:polynucleotide adenylyltransferase, EC 2.7.7.19, 2.7.7.48, 2.7.7.6
   ATP + A 3'-phosphopolynucleotide ⇌ diphosphate(3-) + A 3'-phosphopolynucleotide  (intracellular)
   Genes: RPC11 [KAFR_0A01110] or RPB3 [KAFR_0A02650] or RPC37 [KAFR_0A03460] or RPB11 [KAFR_0A05110] or RPC40 [KAFR_0A05520] or RPC82 [KAFR_0B00240] or RPO26 [KAFR_0B00270] or RPO21 [KAFR_0B01060] or RPC19 [KAFR_0B04570] or RPB9 [KAFR_0C02270] or RPA135 [KAFR_0C03320] or RPA12 [KAFR_0D03670] or RPA49 [KAFR_0D03750] or RPO31 [KAFR_0D05030] or RPB2 [KAFR_0E02450] or RPB7 [KAFR_0E03500] or RPC10 [KAFR_0F00450] or RPC34 [KAFR_0F01470] or RPB4 [KAFR_0F01950] or RPB5 [KAFR_0G01400] or RPB8 [KAFR_0G01860] or RET1 [KAFR_0G02000] or RPB10 [KAFR_0H02670] or RPC25 [KAFR_0H03520] or RPC31 [KAFR_0J02330] or RPA190 [KAFR_0K00540]

39. GTP:RNA guanylyltransferase (DNA-directed), EC 2.7.7.48, 2.7.7.6
   A 3'-phosphopolynucleotide + GTP ⇌ diphosphate(3-) + A 3'-phosphopolynucleotide  (intracellular)
   Genes: RPC11 [KAFR_0A01110] or RPB3 [KAFR_0A02650] or RPC37 [KAFR_0A03460] or RPB11 [KAFR_0A05110] or RPC40 [KAFR_0A05520] or RPC82 [KAFR_0B00240] or RPO26 [KAFR_0B00270] or RPO21 [KAFR_0B01060] or RPC19 [KAFR_0B04570] or RPB9 [KAFR_0C02270] or RPA135 [KAFR_0C03320] or RPA12 [KAFR_0D03670] or RPA49 [KAFR_0D03750] or RPO31 [KAFR_0D05030] or RPB2 [KAFR_0E02450] or RPB7 [KAFR_0E03500] or RPC10 [KAFR_0F00450] or RPC34 [KAFR_0F01470] or RPB4 [KAFR_0F01950] or RPB5 [KAFR_0G01400] or RPB8 [KAFR_0G01860] or RET1 [KAFR_0G02000] or RPB10 [KAFR_0H02670] or RPC25 [KAFR_0H03520] or RPC31 [KAFR_0J02330] or RPA190 [KAFR_0K00540]

40. AMP:diphosphate phospho-D-ribosyltransferase, EC 2.4.2.7, 2.4.2.8
   adenine + 5-phosphoribosyl diphosphate ⇌ diphosphate(3-) + AMP  (intracellular)
   Genes: APT1 [KAFR_0C05550]

41. ATP:sulfate adenylyltransferase, EC 2.7.7.4
   H(+) + ATP + sulfate ⇌ diphosphate(3-) + adenosine 5'-phosphosulfate  (intracellular)
   Genes: MET3 [KAFR_0C06200]

42. APS:ATP adenylyltransferase, EC 2.7.7.53
   P(1),P(4)-bis(5'-adenosyl) tetraphosphate(4-) + sulfate ⇌ adenosine 5'-phosphosulfate + ATP  (intracellular)
   Genes: APA2 [KAFR_0H03740]

43. ATP:adenylylsulfate 3'-phosphotransferase, EC 2.7.1.25
   H(+) + 3'-phosphoadenosine-5'-phosphosulfate + ADP ⇌ adenosine 5'-phosphosulfate + ATP  (intracellular)
   Genes: MET14 [KAFR_0D03450] or MET22 [KAFR_0C01070]

44. 1-(5'-Phosphoribosyl)-5-amino-4-imidazolecarboxamide:pyrophosphate phosphoribosyltransferase, EC 2.4.2.7
   5-phosphoribosyl diphosphate + 5-amino-4-imidazolecarboxyamide ⇌ diphosphate(3-) + 5-amino-1-(5-phospho-D-ribosyl)imidazole-4-carboxamide(2-)  (intracellular)
   Genes: APT1 [KAFR_0C05550]

45. 1-(5'-Phosphoribosyl)-5-amino-4-(N-succinocarboxamide)-imidazole AMP-lyase, EC 4.3.2.2
   (2S)-2-[5-amino-1-(5-O-phosphonato-beta-D-ribosyl)imidazole-4-carboxamido]succinate ⇌ 5-amino-1-(5-phospho-D-ribosyl)imidazole-4-carboxamide(2-) + fumarate(2-)  (intracellular)
   Genes: ADE13 [KAFR_0A06230]

46. 1-(5-Phosphoribosyl)-5-amino-4-carboxyimidazole:L-aspartate ligase (ADP-forming), EC 6.3.2.6
   H(+) + (2S)-2-[5-amino-1-(5-O-phosphonato-beta-D-ribosyl)imidazole-4-carboxamido]succinate + ADP + phosphate ⇌ ATP + L-aspartate(1-) + 5-amino-1-(5-phosphonato-D-ribosyl)imidazole-4-carboxylate  (intracellular)
   Genes: ADE1 [KAFR_0F02290]

47. ATP:ADP phosphatransferase, EC 2.4.2.12, 2.7.4.6, 3.6.4.10
   ATP + ADP ⇌ ATP + ADP  (intracellular)
   Genes: YNK1 [KAFR_0F02030] or CDC19 [KAFR_0K00510]

48. ATP:AMP phosphotransferase, EC 2.7.4.3
   AMP + ATP ⇌ 2 ADP  (intracellular)
   Genes: ADK2 [KAFR_0B02560] or ADK1 [KAFR_0E02630]

49. ATP:adenosine 5'-phosphotransferase, EC 2.7.1.20, 2.7.1.74
   H(+) + AMP + ADP ⇌ adenosine + ATP  (intracellular)
   Genes: ADO1 [KAFR_0A03280]

50. Adenosine:phosphate alpha-D-ribosyltransferase, EC 2.4.2.1, 2.4.2.28
   adenosine + phosphate ⇌ adenine + alpha-D-ribose 1-phosphate(2-)  (intracellular)
   Genes: PNP1 [KAFR_0L01430]

51. Deoxyadenosine:orthophosphate ribosyltransferase, EC 2.4.2.1, 2.4.2.4
   adenine + 2-deoxy-alpha-D-ribose 1-phosphate(2-) ⇌ 2'-deoxyadenosine + phosphate  (intracellular)
   Genes: PNP1 [KAFR_0L01430]

52. Adenosine ribohydrolase, EC 3.2.2.1, 3.2.2.7, 3.2.2.8
   H2O + adenosine ⇌ adenine + beta-D-ribose  (intracellular)
   Genes: PNP1 [KAFR_0L01430]

53. Xanthosine:orthophosphate ribosyltransferase, EC 2.4.2.-, 2.4.2.1
   9H-xanthine + alpha-D-ribose 1-phosphate(2-) ⇌ xanthosine + phosphate  (intracellular)
   Genes: PNP1 [KAFR_0L01430]

54. guanosine:phosphate alpha-D-ribosyltransferase, EC 2.4.2.1, 2.4.2.15
   guanine + alpha-D-ribose 1-phosphate(2-) ⇌ guanosine + phosphate  (intracellular)
   Genes: PNP1 [KAFR_0L01430]

55. Adenosine 5'-monophosphate phosphohydrolase, EC 3.1.3.1, 3.1.3.2, 3.1.3.31, 3.1.3.5, 3.1.3.6, 3.6.1.11, 3.6.1.5, 3.6.1.9
   adenosine + phosphate ⇌ AMP + H2O  (intracellular)
   Genes: ADO1 [KAFR_0A03280]

56. ATP:IDP phosphotransferase, EC 2.7.4.6
   H(+) + ATP + IDP ⇌ ITP(3-) + ADP  (intracellular)
   Genes: YNK1 [KAFR_0F02030]

57. Deoxyguanosine:orthophosphate ribosyltransferase, EC 2.4.2.1, 2.4.2.4
   guanine + 2-deoxy-alpha-D-ribose 1-phosphate(2-) ⇌ 2'-deoxyguanosine + phosphate  (intracellular)
   Genes: PNP1 [KAFR_0L01430]

58. guanosine 3'-diphosphate 5'-triphosphate 5'-phosphohydrolase, EC 3.6.1.11, 3.6.1.40
   2 H(+) + guanosine 3',5'-bis(diphosphate) + phosphate ⇌ H(+) + guanosine 3'-diphosphate 5'-triphosphate + H2O  (intracellular)
   Genes: PPX1 [KAFR_0B06930]

59. ATP:dIDP phosphotransferase, EC 2.7.4.6
   dIDP + ATP ⇌ dITP + ADP  (intracellular)
   Genes: YNK1 [KAFR_0F02030]

60. ADP:ATP adenylyltransferase, EC 2.7.7.53
   H(+) + ATP + ADP ⇌ P(1),P(4)-bis(5'-adenosyl) tetraphosphate(4-) + phosphate  (intracellular)
   Genes: APA2 [KAFR_0H03740]

61. P1,P3-bis(5'-adenosyl)-triphosphate adenylohydrolase, EC 3.6.1.29
   H2O + P(1),P(3)-bis(5'-adenosyl) triphosphate(4-) ⇌ 2 H(+) + AMP + ADP  (intracellular)
   Genes: HNT2 [KAFR_0E01280]

Genes: CDC19, YNK1, PRS3, PRS5, PRS1, KAFR0K01820, PRM15, PGM1, KAFR0B01360, RNR4, RNR2, ADE4, ADE57, ADE8, ADE3, ADE16, ADE13, ADE1, ADE2, RPC11, RPB3, RPC37, RPB11, RPC40, RPC82, RPO26, RPO21, RPC19, RPB9, RPA135, RPA12, RPA49, RPO31, RPB2, RPB7, RPC10, RPC34, RPB4, RPB5, RPB8, RET1, RPB10, RPC25, RPC31, RPA190, DPB2, DPB4, POL1, POL2, POL32, POL12, PRI2, POL31, PRI1, POL3, MIP1, REV3, ADK2, ADK1, ADE12, AMD1, ADO1, APT1, AAH1, PNP1, IMD4, GUA1, GUK1, APA2, PPX1, MET3, MET14, MET22, ADE6, YSA1, HNT2

Subsystem: Purine metabolism